Organism: Ascobolus immersus RN42. Proteins placed by automatic annotation (unreviewed entries).

Member: 4-hydroxybenzoate polyprenyltransferase (EC 2.5.1.39). Genes: BJ508DRAFT_327588 (A0A3N4I491)
  an all-trans-polyprenyl diphosphate + 4-hydroxybenzoate = a 4-hydroxy-3-(all-trans-polyprenyl)benzoate + diphosphate [RHEA:44504]

Pathway: terpenoid biosynthesis (secondary metabolite biosynthesis) in Ascobolus immersus RN42.
